Oxidative Phosphorylation in Desulfonatronospira thiodismutans ASO3 1
Subsystem of EMBL GEMs Desulfonatronospira thiodismutans ASO3 1, a genome-scale metabolic model of Desulfonatronospira thiodismutans ASO3 1. It holds 13 reactions and 12 genes.
The model file names no subsystems; reactions are grouped by the subsystem or pathway that their identifiers have in BiGG, VMH, KEGG or MetaCyc, so a group may be only a fragment of its pathway.

1. Calcium transport via ABC system, EC 3.6.3.8
   ATP [cytosol] + H2O [cytosol] + Calcium [extracellular space] → ADP [cytosol] + Calcium [cytosol] + H+ [cytosol] + Phosphate [cytosol]

2. Formate dehydrogenase (quinone-8: 2 protons), EC 1.2.2.1
   Formate [cytosol] + 3 H+ [cytosol] + Ubiquinone-8 [cytosol] → CO2 [cytosol] + Ubiquinol-8 [cytosol] + 2 H+ [extracellular space]
   Genes: WP_008868819.1

3. Formate dehydrogenase (quinone-8) (periplasm)
   2 H+ [cytosol] + Ubiquinone-8 [cytosol] + Formate [periplasm] → Ubiquinol-8 [cytosol] + CO2 [periplasm] + H+ [periplasm]
   Genes: WP_008869638.1 and WP_008871184.1

4. L-Lactate dehydrogenase (ubiquinone), EC 1.1.2.3
   L-Lactate + Ubiquinone-8 → Pyruvate + Ubiquinol-8  (cytosol)
   Genes: WP_008868841.1

5. Nitrate reductase (Ubiquinol-8) (periplasm)
   2 H+ [cytosol] + Nitrate [cytosol] + Ubiquinol-8 [cytosol] → H2O [cytosol] + Nitrite [cytosol] + Ubiquinone-8 [cytosol] + 2 H+ [periplasm]

6. Nitrite Reductase (NADH), EC 1.7.1.4
   5 H+ + 3 NADH + Nitrite → 2 H2O + 3 NAD+ + Ammonium  (cytosol)
   Genes: WP_008871625.1

7. Thioredoxin reductase (NADPH), EC 1.8.1.9
   H+ + NADPH + Oxidized thioredoxin → NADP+ + Reduced thioredoxin  (cytosol)
   Genes: WP_008870857.1 or WP_008871632.1

8. Thiosulfate Dehydrogenase ubiquinone 8  periplasm
   Ubiquinol-8 [cytosol] + 2 H+ [periplasm] + Thiosulfate [periplasm] → 2 H+ [cytosol] + Ubiquinone-8 [cytosol] + Hydrogen sulfide [periplasm] + Sulfite [periplasm]

9. Cytochrome oxidase bd (menaquinol-8: 2 protons) (periplasm)
   2 H+ [cytosol] + Menaquinol 8 [cytosol] + 0.5 O2 [cytosol] → H2O [cytosol] + Menaquinone 8 [cytosol] + 2 H+ [periplasm]
   Genes: WP_008870903.1 and WP_008870904.1 and WP_008870908.1 and WP_083804003.1

10. Formate Dehydrogenase (menaquinone-8) (periplasm)
   2 H+ [cytosol] + Menaquinone 8 [cytosol] + Formate [periplasm] → Menaquinol 8 [cytosol] + CO2 [periplasm] + H+ [periplasm]
   Genes: WP_008869638.1 and WP_008871184.1

11. L-Lactate dehydrogenase (menaquinone), EC 1.1.2.3
   L-Lactate + Menaquinone 8 → Menaquinol 8 + Pyruvate  (cytosol)
   Genes: WP_008868841.1

12. NADH dehydrogenase (menaquinone-8 & 0 protons)
   H+ + Menaquinone 8 + NADH → Menaquinol 8 + NAD+  (cytosol)
   Genes: WP_008871725.1

13. NADPH Quinone Reductase (Menaquinone-8)
   H+ + Menaquinone 8 + NADPH → Menaquinol 8 + NADP+  (cytosol)
   Genes: WP_008871725.1

Genes: WP_008870903.1, WP_008870904.1, WP_008870908.1, WP_083804003.1, WP_008868819.1, WP_008869638.1, WP_008871184.1, WP_008868841.1, WP_008871725.1, WP_008871625.1, WP_008870857.1, WP_008871632.1